Porphyrin metabolism - Microcystis protocystis
KEGG pathway mprc00860
Organism: Microcystis protocystis (Prokaryotes > Bacteria > Cyanobacteriota > Microcystis)
Genes are placed on KEGG's reference pathway by orthology. The organism may not use every step.
Only part of this genome's gene assignments is listed here.
Class: Metabolism > Metabolism of cofactors and vitamins

[Heme biosynthesis, plants and bacteria, glutamate => heme (module M00121, complete in this genome)]
1) L-Glutamate => L-Glutamyl-tRNA(Glu). tRNA(Glu) + L-Glutamate + ATP <=> L-Glutamyl-tRNA(Glu) + Diphosphate + AMP (R05578, EC 6.1.1.17). Catalysed by glutamyl-tRNA synthetase: gltX (ACQY1X_01765).
2) L-Glutamyl-tRNA(Glu) => (S)-4-Amino-5-oxopentanoate. Reaction R04109.
3) (S)-4-Amino-5-oxopentanoate => 5-Aminolevulinate. Reaction R02272.
4) 5-Aminolevulinate => Porphobilinogen. 2 5-Aminolevulinate <=> Porphobilinogen + 2 H2O (R00036, EC 4.2.1.24). Catalysed by porphobilinogen synthase: hemB (ACQY1X_00775), hemB (ACQY1X_04725).
5) Porphobilinogen => Hydroxymethylbilane. 4 Porphobilinogen + H2O <=> Hydroxymethylbilane + 4 Ammonia (R00084, EC 2.5.1.61). Catalysed by hydroxymethylbilane synthase: hemC (ACQY1X_23470).
6) Hydroxymethylbilane => Uroporphyrinogen III. Hydroxymethylbilane <=> Uroporphyrinogen III + H2O (R03165, EC 4.2.1.75). Catalysed by uroporphyrinogen III methyltransferase / synthase: cobA (ACQY1X_11400).
7) Uroporphyrinogen III => Coproporphyrinogen III. Uroporphyrinogen III <=> Coproporphyrinogen III + 4 CO2 (R03197, EC 4.1.1.37). Catalysed by uroporphyrinogen decarboxylase: hemE (ACQY1X_08635).
8) Coproporphyrinogen III => Protoporphyrinogen IX. Coproporphyrinogen III + Oxygen <=> Protoporphyrinogen IX + 2 CO2 + 2 H2O (R03220, EC 1.3.3.3). Catalysed by coproporphyrinogen III oxidase: hemF (ACQY1X_20970).
9) Protoporphyrinogen IX => Protoporphyrin. Protoporphyrinogen IX + 3 Acceptor <=> Protoporphyrin + 3 Reduced acceptor (R12605, EC 1.3.99.-). Catalysed by protoporphyrinogen IX oxidase: hemJ (ACQY1X_23175).
10) Protoporphyrin => Heme. Reaction R00310.

[Cobalamin biosynthesis, cobyrinate a,c-diamide => cobalamin (module M00122, partly present)]
1) Cob(II)yrinate a,c diamide => Adenosyl cobyrinate a,c diamide. 2 ATP + 2 Cob(II)yrinate a,c diamide + [Reduced NADPH---hemoprotein reductase] <=> 2 Triphosphate + 2 Adenosyl cobyrinate a,c diamide + [Oxidized NADPH---hemoprotein reductase] (R12184, EC 2.5.1.17). Catalysed by cob(I)alamin adenosyltransferase: cobO (ACQY1X_18930).
2) Adenosyl cobyrinate a,c diamide => Adenosyl cobyrinate hexaamide. Adenosyl cobyrinate a,c diamide + 4 L-Glutamine + 4 ATP + 4 H2O <=> Adenosyl cobyrinate hexaamide + 4 L-Glutamate + 4 Orthophosphate + 4 ADP (R05225, EC 6.3.5.10). Catalysed by adenosylcobyric acid synthase: cobQ (ACQY1X_06495).
3) Adenosyl cobyrinate hexaamide => Adenosyl cobinamide. Reaction R07302.
4) Adenosyl cobinamide => Adenosyl cobinamide phosphate. Adenosyl cobinamide + ATP <=> Adenosyl cobinamide phosphate + ADP (R05221, EC 2.7.1.156). Catalysed by adenosylcobinamide kinase / adenosylcobinamide-phosphate guanylyltransferase: cobU (ACQY1X_04130). Alternatively: Adenosyl cobinamide + GTP <=> Adenosyl cobinamide phosphate + GDP (R06558, EC 2.7.1.156). Catalysed by adenosylcobinamide kinase / adenosylcobinamide-phosphate guanylyltransferase: cobU.
5) Adenosyl cobinamide phosphate => Adenosine-GDP-cobinamide. Adenosyl cobinamide phosphate + GTP <=> Adenosine-GDP-cobinamide + Diphosphate (R05222, EC 2.7.7.62). Catalysed by adenosylcobinamide kinase / adenosylcobinamide-phosphate guanylyltransferase: cobU.
6) New starting compound: Dimethylbenzimidazole => N1-(5-Phospho-alpha-D-ribosyl)-5,6-dimethylbenzimidazole. Reaction R04148.
7) N1-(5-Phospho-alpha-D-ribosyl)-5,6-dimethylbenzimidazole => alpha-Ribazole. Reaction R04594.
8) Adenosine-GDP-cobinamide + alpha-Ribazole => Cobamide coenzyme. Cobamide coenzyme + GMP <=> Adenosine-GDP-cobinamide + alpha-Ribazole (R05223, EC 2.7.8.26). Catalysed by adenosylcobinamide-GDP ribazoletransferase: cobS (ACQY1X_21125).

[Further reactions]
  Uroporphyrinogen III => Precorrin 2. 2 S-Adenosyl-L-methionine + Uroporphyrinogen III <=> 2 S-Adenosyl-L-homocysteine + Precorrin 2 (R03194, EC 2.1.1.107). Catalysed by uroporphyrin-III C-methyltransferase: cobA (ACQY1X_15740); uroporphyrinogen III methyltransferase / synthase: cobA.
  Cobalt-sirohydrochlorin => Cobalt-factor III. Cobalt-sirohydrochlorin + S-Adenosyl-L-methionine <=> Cobalt-factor III + S-Adenosyl-L-homocysteine (R05808, EC 2.1.1.151). Catalysed by precorrin-2/cobalt-factor-2 C20-methyltransferase: cobI (ACQY1X_03990).
  Cobalt-factor III => Cobalt-precorrin 4. S-Adenosyl-L-methionine + Cobalt-factor III + Reduced acceptor <=> S-Adenosyl-L-homocysteine + Cobalt-precorrin 4 + Acceptor (R11580, EC 2.1.1.272). Catalysed by cobalt-precorrin 5A hydrolase / cobalt-factor III methyltransferase / precorrin-3B C17-methyltransferase: cobJ (ACQY1X_08000).
  Cobalt-precorrin 4 => Cobalt-precorrin 5A. Cobalt-precorrin 4 + S-Adenosyl-L-methionine <=> Cobalt-precorrin 5A + S-Adenosyl-L-homocysteine (R05810, EC 2.1.1.271). Catalysed by precorrin-4/cobalt-precorrin-4 C11-methyltransferase: cobM (ACQY1X_08770).
  Cobalt-precorrin 5A => Cobalt-precorrin 5B. Cobalt-precorrin 5A + H2O <=> Cobalt-precorrin 5B + Acetaldehyde (R07772, EC 3.7.1.12). Catalysed by cobalt-precorrin 5A hydrolase / cobalt-factor III methyltransferase / precorrin-3B C17-methyltransferase: cobJ.
  Cobalt-precorrin 5B => Cobalt-precorrin 6. Cobalt-precorrin 5B + S-Adenosyl-L-methionine <=> Cobalt-precorrin 6 + S-Adenosyl-L-homocysteine (R07773, EC 2.1.1.195). Catalysed by cobalt-precorrin-5B (C1)-methyltransferase: cbiD (ACQY1X_18175).
  Cobalt-dihydro-precorrin 6 => Cobalt-precorrin 7. Cobalt-dihydro-precorrin 6 + S-Adenosyl-L-methionine <=> Cobalt-precorrin 7 + S-Adenosyl-L-homocysteine + CO2 (R07774, EC 2.1.1.196). Catalysed by precorrin-6B C5,15-methyltransferase / cobalt-precorrin-6B C5,C15-methyltransferase: cbiE (ACQY1X_03955).
  Cobalt-precorrin 7 => Cobalt-precorrin 8. Cobalt-precorrin 7 + S-Adenosyl-L-methionine <=> Cobalt-precorrin 8 + S-Adenosyl-L-homocysteine (R07775, EC 2.1.1.289). Catalysed by precorrin-6B C5,15-methyltransferase / cobalt-precorrin-6B C5,C15-methyltransferase: cbiE.
  Precorrin 2 => Precorrin 3A. S-Adenosyl-L-methionine + Precorrin 2 <=> S-Adenosyl-L-homocysteine + Precorrin 3A + H+ (R03948, EC 2.1.1.130). Catalysed by precorrin-2/cobalt-factor-2 C20-methyltransferase: cobI.
  Precorrin 3B => Precorrin 4. S-Adenosyl-L-methionine + Precorrin 3B <=> S-Adenosyl-L-homocysteine + Precorrin 4 (R05180, EC 2.1.1.131). Catalysed by cobalt-precorrin 5A hydrolase / cobalt-factor III methyltransferase / precorrin-3B C17-methyltransferase: cobJ.
  Precorrin 4 => Precorrin 5. S-Adenosyl-L-methionine + Precorrin 4 <=> S-Adenosyl-L-homocysteine + Precorrin 5 (R05181, EC 2.1.1.133). Catalysed by precorrin-4/cobalt-precorrin-4 C11-methyltransferase: cobM.
  Precorrin 6Y => Precorrin 8X. 2 S-Adenosyl-L-methionine + Precorrin 6Y <=> 2 S-Adenosyl-L-homocysteine + Precorrin 8X + CO2 (R05149, EC 2.1.1.132). Catalysed by precorrin-6B C5,15-methyltransferase / cobalt-precorrin-6B C5,C15-methyltransferase: cbiE.
  Cob(I)yrinate a,c diamide => Adenosyl cobyrinate a,c diamide. Cob(I)yrinate a,c diamide + ATP <=> Adenosyl cobyrinate a,c diamide + Triphosphate (R05220, EC 2.5.1.17). Catalysed by cob(I)alamin adenosyltransferase: cobO.
  Uroporphyrinogen I => Coproporphyrinogen I. Uroporphyrinogen I <=> Coproporphyrinogen I + 4 CO2 (R04972, EC 4.1.1.37). Catalysed by uroporphyrinogen decarboxylase: hemE.
  Protoporphyrin => Magnesium protoporphyrin. ATP + Protoporphyrin + Magnesium cation + H2O <=> ADP + Orthophosphate + Magnesium protoporphyrin + 2 H+ (R03877, EC 6.6.1.1). Catalysed by magnesium chelatase subunit D: bchD (ACQY1X_03450); magnesium chelatase subunit I: bchI (ACQY1X_21415).
  Magnesium protoporphyrin => Magnesium protoporphyrin monomethyl ester. S-Adenosyl-L-methionine + Magnesium protoporphyrin <=> S-Adenosyl-L-homocysteine + Magnesium protoporphyrin monomethyl ester (R04237, EC 2.1.1.11). Catalysed by magnesium-protoporphyrin O-methyltransferase: bchM (ACQY1X_13735).
  Magnesium protoporphyrin monomethyl ester => 13(1)-Hydroxy-magnesium-protoporphyrin IX 13-monomethyl ester. Magnesium protoporphyrin monomethyl ester + NADPH + H+ + Oxygen <=> 13(1)-Hydroxy-magnesium-protoporphyrin IX 13-monomethyl ester + NADP+ + H2O (R06265, EC 1.14.13.81). Catalysed by magnesium-protoporphyrin IX monomethyl ester (oxidative) cyclase: acsF (ACQY1X_02015), acsF (ACQY1X_16115).
  13(1)-Hydroxy-magnesium-protoporphyrin IX 13-monomethyl ester => 13(1)-Oxo-magnesium-protoporphyrin IX 13-monomethyl ester. 13(1)-Hydroxy-magnesium-protoporphyrin IX 13-monomethyl ester + NADPH + H+ + Oxygen <=> 13(1)-Oxo-magnesium-protoporphyrin IX 13-monomethyl ester + NADP+ + 2 H2O (R06266, EC 1.14.13.81). Catalysed by magnesium-protoporphyrin IX monomethyl ester (oxidative) cyclase: acsF.
  13(1)-Oxo-magnesium-protoporphyrin IX 13-monomethyl ester => Divinylprotochlorophyllide. 13(1)-Oxo-magnesium-protoporphyrin IX 13-monomethyl ester + NADPH + H+ + Oxygen <=> Divinylprotochlorophyllide + NADP+ + 2 H2O (R06267, EC 1.14.13.81). Catalysed by magnesium-protoporphyrin IX monomethyl ester (oxidative) cyclase: acsF.
  Chlorophyllide => Chlorophyll a. Chlorophyllide + Phytyl diphosphate <=> Chlorophyll a + Diphosphate (R06284, EC 2.5.1.62). Catalysed by chlorophyll/bacteriochlorophyll a synthase: chlG (ACQY1X_04465).
  Bacteriochlorophyllide b => Geranylgeranyl bacteriochlorophyllide b. Bacteriochlorophyllide b + Geranylgeranyl diphosphate <=> Geranylgeranyl bacteriochlorophyllide b + Diphosphate (R11517, EC 2.5.1.133). Catalysed by chlorophyll/bacteriochlorophyll a synthase: chlG.
  Geranylgeranyl bacteriochlorophyllide b => Bacteriochlorophyll b. Geranylgeranyl bacteriochlorophyllide b + 3 NADPH + 3 H+ <=> Bacteriochlorophyll b + 3 NADP+ (R11518, EC 1.3.1.111). Catalysed by geranylgeranyl diphosphate/geranylgeranyl-bacteriochlorophyllide a reductase: chlP (ACQY1X_18470).
  Bacteriochlorophyllide a => Geranylgeranyl bacteriochlorophyllide a. Geranylgeranyl diphosphate + Bacteriochlorophyllide a <=> Geranylgeranyl bacteriochlorophyllide a + Diphosphate (R11514, EC 2.5.1.133). Catalysed by chlorophyll/bacteriochlorophyll a synthase: chlG.
  Geranylgeranyl bacteriochlorophyllide a => Bacteriochlorophyll a. Bacteriochlorophyll a + 3 NADP+ <=> Geranylgeranyl bacteriochlorophyllide a + 3 NADPH + 3 H+ (R11226, EC 1.3.1.111). Catalysed by geranylgeranyl diphosphate/geranylgeranyl-bacteriochlorophyllide a reductase: chlP.
  Chlorophyllide b => Chlorophyll b. Chlorophyllide b + Phytyl diphosphate <=> Chlorophyll b + Diphosphate (R09067, EC 2.5.1.62). Catalysed by chlorophyll/bacteriochlorophyll a synthase: chlG.
  Protochlorophyllide => Chlorophyllide. Chlorophyllide + Oxidized ferredoxin + 2 ADP + 2 Orthophosphate <=> Protochlorophyllide + Reduced ferredoxin + 2 ATP + 2 H2O (R06282, EC 1.3.7.7). Catalysed by light-independent protochlorophyllide reductase subunit L: bchL (ACQY1X_18385); light-independent protochlorophyllide reductase subunit B: bchB (ACQY1X_07905).
  Cob(I)alamin => Cobamide coenzyme. ATP + Cob(I)alamin <=> Triphosphate + Cobamide coenzyme (R01492, EC 2.5.1.17). Catalysed by cob(I)alamin adenosyltransferase: cobO.
  Cobinamide => Adenosyl cobinamide. ATP + Cobinamide <=> Triphosphate + Adenosyl cobinamide (R07268, EC 2.5.1.17). Catalysed by cob(I)alamin adenosyltransferase: cobO.

[Modules complete in this genome]
  Heme biosynthesis, plants and bacteria, glutamate => heme (M00121)
